Tetrahydrofolate interconversion in Candidatus Cryosericum odellii

Class: One-carbon metabolism. Proteins placed by automatic annotation (unreviewed entries).

Member: glycine hydroxymethyltransferase (EC 2.1.2.1). Genes: glyA (SMC6_02675, A0A398DCL4)
  (6R)-5,10-methylene-5,6,7,8-tetrahydrofolate + glycine + H2O = (6S)-5,6,7,8-tetrahydrofolate + L-serine [RHEA:15481]
Member: methylenetetrahydrofolate dehydrogenase (NADP(+)) (EC 1.5.1.5); methenyltetrahydrofolate cyclohydrolase (EC 3.5.4.9). Genes: folD (SMC6_01440, A0A398DM98)
  (6R)-5,10-methylene-5,6,7,8-tetrahydrofolate + NADP(+) = (6R)-5,10-methenyltetrahydrofolate + NADPH [RHEA:22812]
  (6R)-5,10-methenyltetrahydrofolate + H2O = (6R)-10-formyltetrahydrofolate + H(+) [RHEA:23700]
Member: methenyltetrahydrofolate cyclohydrolase (EC 3.5.4.9); methylenetetrahydrofolate dehydrogenase (NADP(+)) (EC 1.5.1.5). Genes: folD (SMC6_00640, A0A398DEW0)
  (6R)-5,10-methenyltetrahydrofolate + H2O = (6R)-10-formyltetrahydrofolate + H(+) [RHEA:23700]
  (6R)-5,10-methylene-5,6,7,8-tetrahydrofolate + NADP(+) = (6R)-5,10-methenyltetrahydrofolate + NADPH [RHEA:22812]
Other members. Genes: SMC6_06500 (A0A398D509)
